A KEGG organism pathway
Organism: Candidatus Electrothrix aestuarii (Prokaryotes > Bacteria > Thermodesulfobacteriota > Electrothrix)
The steps and any description are KEGG's general ones. This genome's genes are matched to them by orthology.
Only part of this genome's gene assignments is listed here.

Genes:
- ligA (Q3M24_07510): DNA ligase (NAD+) [K01972; EC 6.5.1.2]
- polA (Q3M24_05260): DNA polymerase I [K02335; EC 2.7.7.7]
- mutY (Q3M24_19410): A/G-specific adenine glycosylase [K03575; EC 3.2.2.31]
- recJ (Q3M24_19660): single-stranded-DNA-specific exonuclease [K07462; EC 3.1.-.-]
- mutM (Q3M24_03445): formamidopyrimidine-DNA glycosylase [K10563; EC 3.2.2.23, 4.2.99.18]

This pathway is Base excision repair - Candidatus Electrothrix aestuarii.
KEGG pathway eaj03410
Class: Genetic Information Processing > Replication and repair

Base excision repair (BER) is the predominant DNA damage repair pathway for the processing of small base lesions, derived from oxidation and alkylation damages. BER is normally defined as DNA repair initiated by lesion-specific DNA glycosylases and completed by either of the two sub-pathways: short-patch BER where only one nucleotide is replaced and long-patch BER where 2-13 nucleotides are replaced. Each sub-pathway of BER relies on the formation of protein complexes that assemble at the site of the DNA lesion and facilitate repair in a coordinated fashion. This process of complex formation appears to provide an increase in specificity and efficiency to the BER pathway, thereby facilitating the maintenance of genome integrity by preventing the accumulation of highly toxic repair intermediates.
